# LOC103854702 targets

Organism: Brassica rapa
Source: PlantRegMap
Method: promoter motif matches that lie in conserved elements or pass the FunTFBS conservation filter

Targets with a functional binding site (FunTFBS) (109):
LOC103827783, LOC103827975, LOC103828140, LOC103828154, LOC103828509, LOC103828518, LOC103828944, LOC103828977, LOC103829128, LOC103829435, LOC103829763, LOC103830262, LOC103830323, LOC103831095, LOC103831135, LOC103831136, LOC103831187, LOC103831232, LOC103832114, LOC103833100, LOC103834272, LOC103834441, LOC103834593, LOC103834616, LOC103835445,
LOC103836988, LOC103837115, LOC103837316, LOC103837909, LOC103838157, LOC103838330, LOC103838331, LOC103838877, LOC103838983, LOC103840108, LOC103840842, LOC103841034, LOC103843310, LOC103843534, LOC103843554, LOC103843556, LOC103843688, LOC103844049, LOC103844193, LOC103844312, LOC103844798, LOC103845395, LOC103845701, LOC103846518, LOC103847348,
LOC103847455, LOC103847456, LOC103850405, LOC103850483, LOC103850489, LOC103850645, LOC103850914, LOC103851293, LOC103852025, LOC103852560, LOC103852730, LOC103852789, LOC103853494, LOC103853549, LOC103853559, LOC103855738, LOC103856575, LOC103856576, LOC103856977, LOC103857073, LOC103857315, LOC103857342, LOC103857384, LOC103857881, LOC103859228,
LOC103861521, LOC103861522, LOC103861748, LOC103862190, LOC103863473, LOC103864006, LOC103864101, LOC103864361, LOC103864829, LOC103865281, LOC103865665, LOC103865726, LOC103865891, LOC103866237, LOC103866561, LOC103866627, LOC103867903, LOC103868152, LOC103868838, LOC103868895, LOC103869081, LOC103869433, LOC103869640, LOC103869659, LOC103870283,
LOC103870660, LOC103870827, LOC103872175, LOC103872276, LOC103873176, LOC103873416, LOC103874087, LOC103874787, LOC103875233

Targets with a motif in a conserved element (328):
LOC103827819 LOC103828394 LOC103828839 LOC103829145 LOC103829190 LOC103829382 LOC103829510 LOC103829784 LOC103829846 LOC103829946 LOC103829989 LOC103829992 LOC103830053 LOC103830278 LOC103830436 LOC103830437 LOC103830441 LOC103830529 LOC103830601 LOC103830612 LOC103830895 LOC103831562 LOC103831827 LOC103831858 LOC103831938
LOC103832358 LOC103832412 LOC103832449 LOC103832485 LOC103832486 LOC103832562 LOC103832575 LOC103832646 LOC103833436 LOC103833619 LOC103833620 LOC103833650 LOC103833787 LOC103833999 LOC103834023 LOC103834051 LOC103834053 LOC103834091 LOC103834273 LOC103834456 LOC103834629 LOC103834765 LOC103834766 LOC103834808 LOC103834974
LOC103835070 LOC103835283 LOC103835328 LOC103835676 LOC103835893 LOC103836054 LOC103836089 LOC103836326 LOC103836524 LOC103836603 LOC103836622 LOC103836850 LOC103836983 LOC103837215 LOC103837594 LOC103837597 LOC103837613 LOC103837614 LOC103837726 LOC103837940 LOC103838008 LOC103838101 LOC103838180 LOC103838583 LOC103838611
LOC103838614 LOC103838747 LOC103839265 LOC103839381 LOC103839399 LOC103839483 LOC103839854 LOC103840064 LOC103840373 LOC103840394 LOC103840480 LOC103840482 LOC103840734 LOC103840754 LOC103841010 LOC103841056 LOC103841175 LOC103841290 LOC103841382 LOC103841420 LOC103841489 LOC103841687 LOC103841882 LOC103841900 LOC103842251
LOC103842377 LOC103842558 LOC103842581 LOC103842692 LOC103842838 LOC103842941 LOC103843009 LOC103843097 LOC103843206 LOC103843209 LOC103843309 LOC103843416 LOC103843462 LOC103843559 LOC103843730 LOC103843778 LOC103843870 LOC103843972 LOC103843974 LOC103844084 LOC103844124 LOC103844184 LOC103844265 LOC103844781 LOC103844785
LOC103844858 LOC103845098 LOC103845297 LOC103845353 LOC103845394 LOC103845921 LOC103845940 LOC103846160 LOC103846392 LOC103846471 LOC103846522 LOC103846622 LOC103846676 LOC103846736 LOC103847101 LOC103848193 LOC103848419 LOC103848475 LOC103848602 LOC103848724 LOC103849086 LOC103849623 LOC103849641 LOC103850028 LOC103850049
LOC103850374 LOC103850399 LOC103850523 LOC103850658 LOC103850709 LOC103850941 LOC103851012 LOC103851032 LOC103851109 LOC103851131 LOC103851321 LOC103851489 LOC103851662 LOC103851967 LOC103851970 LOC103852029 LOC103852198 LOC103852452 LOC103852453 LOC103852866 LOC103853039 LOC103853068 LOC103853535 LOC103853556 LOC103853836
LOC103854283 LOC103854457 LOC103854501 LOC103854585 LOC103854680 LOC103854897 LOC103855158 LOC103855299 LOC103855305 LOC103855717 LOC103855932 LOC103856045 LOC103856052 LOC103856267 LOC103856415 LOC103856432 LOC103856554 LOC103856610 LOC103856835 LOC103856943 LOC103857366 LOC103857412 LOC103857507 LOC103857527 LOC103857596
LOC103857597 LOC103857599 LOC103857654 LOC103857830 LOC103857907 LOC103857910 LOC103857939 LOC103857982 LOC103858009 LOC103858016 LOC103858132 LOC103858437 LOC103858563 LOC103858720 LOC103858760 LOC103858885 LOC103858887 LOC103858978 LOC103859105 LOC103859188 LOC103859295 LOC103859616 LOC103859762 LOC103860026 LOC103860043
LOC103860247 LOC103860334 LOC103860604 LOC103860764 LOC103860862 LOC103860864 LOC103860901 LOC103860996 LOC103861061 LOC103861482 LOC103861647 LOC103861664 LOC103861834 LOC103861850 LOC103861857 LOC103861914 LOC103861973 LOC103862042 LOC103862312 LOC103862474 LOC103862536 LOC103862572 LOC103863023 LOC103863024 LOC103863411
LOC103863457 LOC103863463 LOC103863503 LOC103863640 LOC103864004 LOC103864017 LOC103864054 LOC103864449 LOC103865146 LOC103865282 LOC103865283 LOC103865482 LOC103865496 LOC103865524 LOC103865573 LOC103865706 LOC103865822 LOC103866230 LOC103866231 LOC103866314 LOC103866508 LOC103866950 LOC103866976 LOC103866989 LOC103867025
LOC103867059 LOC103867231 LOC103867458 LOC103867771 LOC103867820 LOC103867852 LOC103867886 LOC103867989 LOC103868300 LOC103868334 LOC103868427 LOC103868546 LOC103868642 LOC103868722 LOC103868861 LOC103869537 LOC103869710 LOC103869946 LOC103870218 LOC103870545 LOC103870870 LOC103871255 LOC103871908 LOC103872000 LOC103872334
LOC103872456 LOC103872718 LOC103872933 LOC103873260 LOC103873576 LOC103873746 LOC103873828 LOC103873917 LOC103873987 LOC103874009 LOC103874104 LOC103874193 LOC103874197 LOC103874209 LOC103874285 LOC103874309 LOC103874354 LOC103874915 LOC103875000 LOC103875031 LOC103875106 LOC103875264 LOC103875265 LOC103875439 TRNAD-GUC
TRNAP-AGG TRNAP-UGG TRNAR-ACG

Product: probable WRKY transcription factor 50
